Organism: Pandoraea terrigena. Proteins placed by automatic annotation (unreviewed entries).

Sub-pathway: sn-glycerol 3-phosphate from glycerol
Step 1 of 1: glycerol kinase (EC 2.7.1.30). Genes: glpK (PTE31013_02293, A0A5E4UYN8)
  glycerol + ATP = sn-glycerol 3-phosphate + ADP + H(+) [RHEA:21644]

Pathway: glycerol degradation via glycerol kinase pathway (polyol metabolism) in Pandoraea terrigena.
